L-lysine biosynthesis via DAP pathway in Adhaeribacter soli

Class: Amino-acid biosynthesis. Proteins placed by automatic annotation (unreviewed entries).

Sub-pathway: (S)-tetrahydrodipicolinate from L-aspartate
Step 1 of 4: aspartate kinase (EC 2.7.2.4). Genes: F0P94_12145 (A0A5N1IRW4), F0P94_04215 (A0A5N1J756)
  L-aspartate + ATP = 4-phospho-L-aspartate + ADP [RHEA:23776]
Step 2 of 4: aspartate-semialdehyde dehydrogenase (EC 1.2.1.11). Genes: asd (F0P94_10335, A0A5N1IYR6)
  L-aspartate 4-semialdehyde + phosphate + NADP(+) = 4-phospho-L-aspartate + NADPH + H(+) [RHEA:24284]
Step 3 of 4: 4-hydroxy-tetrahydrodipicolinate synthase (EC 4.3.3.7). Genes: dapA (F0P94_00865, A0A5N1J4Q6)
  L-aspartate 4-semialdehyde + pyruvate = (2S,4S)-4-hydroxy-2,3,4,5-tetrahydrodipicolinate + H2O + H(+) [RHEA:34171]

Sub-pathway: DL-2,6-diaminopimelate from LL-2,6-diaminopimelate
Step 1 of 1: diaminopimelate epimerase (EC 5.1.1.7). Genes: dapF (F0P94_10840, A0A5N1J0I2)
  (2S,6S)-2,6-diaminopimelate = meso-2,6-diaminopimelate [RHEA:15393]

Sub-pathway: L-lysine from DL-2,6-diaminopimelate
Step 1 of 1: diaminopimelate decarboxylase (EC 4.1.1.20). Genes: lysA (F0P94_12140, A0A5N1IWB7)
  meso-2,6-diaminopimelate + H(+) = L-lysine + CO2 [RHEA:15101]
